A KEGG organism pathway
Organism: Rhizobium johnstonii (Prokaryotes > Bacteria > Alphaproteobacteria > Rhizobium)
The steps and any description are KEGG's general ones. This genome's genes are matched to them by orthology.

[Reactions]
  L-Tyrosine => L-Tyrosyl-tRNA(Tyr). ATP + L-Tyrosine + tRNA(Tyr) <=> AMP + Diphosphate + L-Tyrosyl-tRNA(Tyr) (R02918, EC 6.1.1.1). Catalysed by tyrosyl-tRNA synthetase: tyrS1 (RL2588), tyrS2 (RL3013).
  L-Alanine => L-Alanyl-tRNA. ATP + L-Alanine + tRNA(Ala) <=> AMP + Diphosphate + L-Alanyl-tRNA (R03038, EC 6.1.1.7). Catalysed by alanyl-tRNA synthetase: alaS (RL2636).
  L-Arginine => L-Arginyl-tRNA(Arg). ATP + L-Arginine + tRNA(Arg) <=> AMP + Diphosphate + L-Arginyl-tRNA(Arg) (R03646, EC 6.1.1.19). Catalysed by arginyl-tRNA synthetase: argS2 (RL1058), argS (RL2041).
  L-Asparaginyl-tRNA(Asn) => L-Aspartyl-tRNA(Asn). L-Asparaginyl-tRNA(Asn) + L-Glutamate + Orthophosphate + ADP <=> L-Aspartyl-tRNA(Asn) + L-Glutamine + ATP + H2O (R04212, EC 6.3.5.6). Catalysed by aspartyl-tRNA(Asn)/glutamyl-tRNA(Gln) amidotransferase subunit A: pRL120136, gatA (RL2076), RL0225, pRL110427; aspartyl-tRNA(Asn)/glutamyl-tRNA(Gln) amidotransferase subunit B: gatB (RL2082); aspartyl-tRNA(Asn)/glutamyl-tRNA(Gln) amidotransferase subunit C: gatC (RL2075).
  L-Cysteine => L-Cysteinyl-tRNA(Cys). ATP + L-Cysteine + tRNA(Cys) <=> AMP + Diphosphate + L-Cysteinyl-tRNA(Cys) (R03650, EC 6.1.1.16). Catalysed by cysteinyl-tRNA synthetase: cysS (RL1543).
  Glutaminyl-tRNA => L-Glutamyl-tRNA(Gln). Glutaminyl-tRNA + L-Glutamate + Orthophosphate + ADP <=> L-Glutamyl-tRNA(Gln) + L-Glutamine + ATP + H2O (R03905, EC 6.3.5.7). Catalysed by aspartyl-tRNA(Asn)/glutamyl-tRNA(Gln) amidotransferase subunit A: pRL120136, gatA, RL0225, pRL110427; aspartyl-tRNA(Asn)/glutamyl-tRNA(Gln) amidotransferase subunit B: gatB; aspartyl-tRNA(Asn)/glutamyl-tRNA(Gln) amidotransferase subunit C: gatC.
  Glycine => Glycyl-tRNA(Gly). ATP + Glycine + tRNA(Gly) <=> AMP + Diphosphate + Glycyl-tRNA(Gly) (R03654, EC 6.1.1.14). Catalysed by glycyl-tRNA synthetase alpha chain: glyQ (RL0943); glycyl-tRNA synthetase beta chain: glyS (RL0951).
  L-Histidine => L-Histidyl-tRNA(His). ATP + L-Histidine + tRNA(His) <=> AMP + Diphosphate + L-Histidyl-tRNA(His) (R03655, EC 6.1.1.21). Catalysed by histidyl-tRNA synthetase: RL0877.
  L-Isoleucine => L-Isoleucyl-tRNA(Ile). ATP + L-Isoleucine + tRNA(Ile) <=> AMP + Diphosphate + L-Isoleucyl-tRNA(Ile) (R03656, EC 6.1.1.5). Catalysed by isoleucyl-tRNA synthetase: ileS (RL0889).
  L-Leucine => L-Leucyl-tRNA. ATP + L-Leucine + tRNA(Leu) <=> AMP + Diphosphate + L-Leucyl-tRNA (R03657, EC 6.1.1.4). Catalysed by leucyl-tRNA synthetase: leuS2 (RL2798), leuS (RL4732).
  L-Lysine => L-Lysyl-tRNA. ATP + L-Lysine + tRNA(Lys) <=> AMP + Diphosphate + L-Lysyl-tRNA (R03658, EC 6.1.1.6). Catalysed by lysyl-tRNA synthetase, class II: lysS (RL4185).
  L-Methionine => L-Methionyl-tRNA. ATP + L-Methionine + tRNA(Met) <=> AMP + Diphosphate + L-Methionyl-tRNA (R03659, EC 6.1.1.10). Catalysed by methionyl-tRNA synthetase: metG (RL2473), RL0998.
  L-Methionyl-tRNA + 10-Formyltetrahydrofolate <=> Tetrahydrofolate + N-Formylmethionyl-tRNA (R03940, EC 2.1.2.9). Catalysed by methionyl-tRNA formyltransferase: fmt (RL0433).
  L-Phenylalanine => L-Phenylalanyl-tRNA(Phe). ATP + L-Phenylalanine + tRNA(Phe) <=> AMP + Diphosphate + L-Phenylalanyl-tRNA(Phe) (R03660, EC 6.1.1.20). Catalysed by phenylalanyl-tRNA synthetase alpha chain: pheS (RL0269); phenylalanyl-tRNA synthetase beta chain: pheT (RL0270).
  L-Proline => L-Prolyl-tRNA(Pro). ATP + L-Proline + tRNA(Pro) <=> AMP + Diphosphate + L-Prolyl-tRNA(Pro) (R03661, EC 6.1.1.15). Catalysed by prolyl-tRNA synthetase: proS (RL1719).
  L-Serine => L-Seryl-tRNA(Ser). ATP + L-Serine + tRNA(Ser) <=> AMP + Diphosphate + L-Seryl-tRNA(Ser) (R03662, EC 6.1.1.11). Catalysed by seryl-tRNA synthetase: serS (RL2049).
  L-Threonine => L-Threonyl-tRNA(Thr). ATP + L-Threonine + tRNA(Thr) <=> AMP + Diphosphate + L-Threonyl-tRNA(Thr) (R03663, EC 6.1.1.3). Catalysed by threonyl-tRNA synthetase: thrS (RL2528).
  L-Tryptophan => L-Tryptophanyl-tRNA(Trp). ATP + L-Tryptophan + tRNA(Trp) <=> AMP + Diphosphate + L-Tryptophanyl-tRNA(Trp) (R03664, EC 6.1.1.2). Catalysed by tryptophanyl-tRNA synthetase: trpS (RL0402).
  L-Valine => L-Valyl-tRNA(Val). ATP + L-Valine + tRNA(Val) <=> AMP + Diphosphate + L-Valyl-tRNA(Val) (R03665, EC 6.1.1.9). Catalysed by valyl-tRNA synthetase: valS (RL2035).
  L-Aspartate => L-Aspartyl-tRNA(Asp). tRNA(Asp) + L-Aspartate + ATP <=> L-Aspartyl-tRNA(Asp) + Diphosphate + AMP (R05577, EC 6.1.1.12). Catalysed by aspartyl-tRNA synthetase: aspS (RL1605).
  L-Glutamate => L-Glutamyl-tRNA(Glu). tRNA(Glu) + L-Glutamate + ATP <=> L-Glutamyl-tRNA(Glu) + Diphosphate + AMP (R05578, EC 6.1.1.17). Catalysed by glutamyl-tRNA synthetase: gltX (RL4184).
  L-Serine => L-Seryl-tRNA(Sec). ATP + L-Serine + tRNA(Sec) <=> AMP + Diphosphate + L-Seryl-tRNA(Sec) (R08218, EC 6.1.1.11). Catalysed by seryl-tRNA synthetase: serS.

The pathway described above: Aminoacyl-tRNA biosynthesis - Rhizobium johnstonii
KEGG pathway rle00970
Class: Genetic Information Processing > Translation
